Clusters of the STRING functional association network
Organism: Xenopus tropicalis

Mixed, incl. BET1, SNARE domain, and Rab GDP-dissociation inhibitor activity: rab1a, TBC1D22A, rab6b, tbc1d20.1, gdi1
Signal recognition particle receptor beta subunit, and Ras of Complex, Roc, domain of DAPkinase: eva1b, arl13a, rab34, arl8b, arl10b
Mixed, incl. Rab-protein geranylgeranyltransferase complex, and Establishment of protein localization to endoplasmic reticulum membrane: fbxo41, rab3gap1, chm, rab24, rabl3, rabggtb, rabggta, ptar1, rab3gap2, rab18
Establishment of protein localization to endoplasmic reticulum membrane, and Regulation of protein lipidation: rab3gap1, rab24, rabl3, rab3gap2, rab18
Rab-protein geranylgeranyltransferase complex, and CID domain: fbxo41, chm, rabggtb, rabggta, ptar1
TRAPP complex, and Rab protein signal transduction: arhgap11a.2, trappc12, CGNL1, TRAPPC6B, trappc3l, trappc5, LOC100497171, acss2.2-2, trappc11, rab19, trappc10, trappc4, trappc3, trappc2l, trappc8, rufy2, rab33a, LOC100498455, rab33b, tbc1d24.1, trappc2, avl9, trappc1, trappc13, trappc6a, ric1, trappc9
TRAPP complex: trappc12, CGNL1, TRAPPC6B, trappc3l, trappc5, LOC100497171, acss2.2-2, trappc11, rab19, trappc10, trappc4, trappc3, trappc2l, trappc8, LOC100498455, trappc2, trappc1, trappc13, trappc6a, trappc9
TRAPP complex: trappc12, TRAPPC6B, trappc5, acss2.2-2, trappc11, trappc10, trappc4, trappc3, trappc2l, trappc8, trappc2, trappc1, trappc13, trappc6a, trappc9
TRAPP complex: trappc5, trappc10, trappc4, trappc3, trappc2l, trappc8, trappc2, trappc1, trappc6a, trappc9
Sybindin-like family, and TRAPPIII protein complex: trappc5, trappc4, trappc8, trappc2, trappc1
Mixed, incl. Stabilization of polarity axis, and Regulation of retrograde vesicle-mediated transport, Golgi to ER: rufy2, rab33a, rab33b, avl9, ric1
Mixed, incl. Endoplasmic reticulum exit site, and COPI vesicle coat: sar1b, rasl12, arl5a, arf11l.2, lman1, copz1, arl6, copb2, cplx3, SEC24D, copb1, sec31a, arfgap1, higd1a-2, SEC31B, sec23b, arcn1, sec24a, copg1, LOC100491292, sec24b, arfgap2, arfgef2, ARFGEF1, arl1, cope, preb, SEC16B, or5b21, mia3, sar1a, gbf1, mcfd2, copa, ankrd40, arl4a, arl5c, ENSXETP00000050020, prr15l, COPZ2, arl4c, sec16a, sec23a, copg2
COPI vesicle coat, and Guanine nucleotide exchange factor in Golgi transport N-terminal: arf11l.2, copz1, arl6, copb2, copb1, arfgap1, arcn1, copg1, arfgap2, arfgef2, ARFGEF1, arl1, cope, or5b21, gbf1, copa, arl5c, prr15l, COPZ2, copg2
COPI vesicle coat: copz1, copb2, copb1, arcn1, copg1, arfgap2, cope, copa, prr15l, copg2
COPI vesicle coat: copb2, copb1, arcn1, cope, copa
Guanine nucleotide exchange factor in Golgi transport N-terminal, and Toxin metabolic process: arfgap1, arfgef2, ARFGEF1, arl1, gbf1
Endoplasmic reticulum exit site, and Legume-like lectin family: sar1b, lman1, cplx3, SEC24D, sec31a, higd1a-2, SEC31B, sec23b, sec24a, LOC100491292, sec24b, preb, SEC16B, mia3, sar1a, mcfd2, ankrd40, sec16a, sec23a
Endoplasmic reticulum exit site: sar1b, SEC24D, sec31a, higd1a-2, SEC31B, sec23b, sec24a, sec24b, preb, SEC16B, sar1a, sec16a, sec23a
COPII-coated vesicle cargo loading: SEC24D, sec31a, SEC31B, sec23b, sec24a, sec24b, sec23a
Nucleoid, and PPR repeat: POLG2, mterf1, twnk, MTERF3, ptcd1, ssbp1, DHX30, TFB2M, fastkd3, ngrn, tfam, fastkd2, polrmt, lrpprc, SLIRP, mtpap, mgme1, grsf1, polg
emp24/gp25L/p24 family/GOLD, and SURF4 family: surf4.2, PIGG, rer1, cnih1, tmed10, tmed1, surf4.1, tmed10l, tmed2, tmed9, gp25l, tmed4
emp24/gp25L/p24 family/GOLD: tmed10, tmed1, tmed2, tmed9, gp25l
Transcription initiation from mitochondrial promoter, and Gamma DNA polymerase complex: POLG2, twnk, MTERF3, ssbp1, TFB2M, tfam, polrmt, polg
Mixed, incl. GRASP-type PDZ domain, and Repeat in HS1/Cortactin: ENSXETP00000001400, cttn, gorasp2, blzf1, JAM3, golga2, gorasp1, jam2, RAB2A, smc2-2, hcls1, golga5
Mixed, incl. GRASP-type PDZ domain, and Outer acrosomal membrane: ENSXETP00000001400, gorasp2, blzf1, smc2-2, golga5
Mixed, incl. COPI-mediated anterograde transport, and This domain is found in disease proteins PKHD1 and KIAA1199 and is named G8 after its 8 conserved glycines. It is predicted to contain 10 beta strands and an alpha helix.: arf3, lrrc14b-2, kdelr1, urb1, cemip2, brwd1, znf484
Mixed, incl. Domain found in a variety of signalling proteins, always encircled by uDENN and dDENN, and BAR domain of APPL family: znf410, dennd5a, dennd1a, arap2, tbc1d10b, ACAP2, dennd5b, rab35, DENND4C, c3orf67, ENSXETP00000020645, caap1, rab28, rhobtb3, dennd1b, dennd2c, tbc1d10a, acap3, rab35l, st5, spout1, Acap1, dennd2d, tbc1d24.2, tbc1d13, dennd3
Mixed, incl. BAR domain of APPL family, and Rab protein signal transduction: znf410, dennd1a, arap2, tbc1d10b, ACAP2, rab35, dennd1b, tbc1d10a, acap3, rab35l, spout1, Acap1, tbc1d24.2, tbc1d13
Rab protein signal transduction, and Positive regulation of T-helper 2 cell cytokine production: dennd1a, ACAP2, rab35, dennd1b, rab35l
Mixed, incl. Maintenance of centrosome location, and Domain in TBC and LysM domain containing proteins: arap2, tbc1d10b, tbc1d10a, spout1, tbc1d24.2, tbc1d13
Domain found in a variety of signalling proteins, always encircled by uDENN and dDENN, and Otopetrin: dennd5a, dennd5b, DENND4C, c3orf67, ENSXETP00000020645, caap1, rab28, rhobtb3, dennd2c, st5, dennd2d, dennd3
Domain found in a variety of signalling proteins, always encircled by uDENN and dDENN, and Domain always found downstream of DENN domain, found in a variety of signalling proteins: dennd5b, ENSXETP00000020645, caap1, rab28, dennd3
Domain always found upstream of DENN domain, found in a variety of signalling proteins, and Otopetrin: c3orf67, rhobtb3, dennd2c, st5, dennd2d
Mixed, incl. Autophagosome organization, and Autophagy - other: uvrag, wdr45, optn, pik3r4, atg14, atg4d, fkbp8, nrbf2, ulk1, sqstm1, sh3glb1, pik3c3, rb1cc1, LOC100492768, atg2a, aldh3b2-2, ENSXETP00000020988, atg4a, atg16l2, glcci1, wdr45b, atg3, stk35, atg9a, EPG5, wipi2, ulk3, atg101, atg9b, atg16l1, atg12, gabarapl1, tmem208, ambra1, becn1, atg13, ATG10, atg5, LOC100496229, espl1, sh3glb2, bnip3l, atg4c, bnip3, gabarapl2, map1lc3a, atg4b, map1lc3b, rubcn, atg2b, TECPR2, map1lc3c, calcoco2, atcay, zp3, ULK2, ilrun
Autophagy - other, and Autophagosome membrane: uvrag, wdr45, optn, pik3r4, atg14, atg4d, nrbf2, ulk1, sqstm1, sh3glb1, pik3c3, rb1cc1, atg2a, atg4a, atg16l2, atg3, stk35, atg9a, EPG5, wipi2, ulk3, atg101, atg9b, atg16l1, atg12, gabarapl1, tmem208, ambra1, becn1, atg13, ATG10, atg5, LOC100496229, espl1, sh3glb2, atg4c, gabarapl2, map1lc3a, atg4b, map1lc3b, rubcn, atg2b, TECPR2, map1lc3c, calcoco2, zp3, ULK2, ilrun
Autophagy - other, and Mitochondrion disassembly: wdr45, optn, pik3r4, atg14, atg4d, nrbf2, ulk1, sqstm1, pik3c3, rb1cc1, atg2a, atg4a, atg16l2, atg3, stk35, atg9a, EPG5, wipi2, ulk3, atg101, atg9b, atg16l1, atg12, gabarapl1, tmem208, ambra1, becn1, atg13, ATG10, atg5, LOC100496229, espl1, atg4c, gabarapl2, map1lc3a, atg4b, map1lc3b, atg2b, TECPR2, map1lc3c, calcoco2, ULK2
Autophagy - other, and Autophagosome membrane: optn, pik3r4, atg14, atg4d, nrbf2, ulk1, sqstm1, pik3c3, rb1cc1, atg2a, atg4a, atg16l2, atg3, stk35, wipi2, ulk3, atg101, atg16l1, atg12, gabarapl1, ambra1, becn1, atg13, ATG10, atg5, LOC100496229, espl1, atg4c, gabarapl2, map1lc3a, atg4b, map1lc3b, atg2b, map1lc3c, calcoco2, ULK2
Autophagy - other, and Atg1/ULK1 kinase complex: pik3r4, atg14, nrbf2, ulk1, pik3c3, rb1cc1, atg2a, atg4a, atg16l2, atg3, stk35, wipi2, ulk3, atg101, atg16l1, atg12, gabarapl1, ambra1, becn1, atg13, ATG10, atg5, espl1, atg4c, gabarapl2, atg4b, map1lc3b, atg2b, ULK2
Autophagy - other, and Atg1/ULK1 kinase complex: pik3r4, atg14, nrbf2, ulk1, pik3c3, rb1cc1, atg4a, atg16l2, atg3, wipi2, atg101, atg16l1, atg12, gabarapl1, ambra1, becn1, atg13, ATG10, atg5, gabarapl2, atg4b, ULK2
Phosphatidylinositol 3-kinase complex, class III, and Piecemeal microautophagy of the nucleus: pik3r4, atg14, nrbf2, ulk1, pik3c3, rb1cc1, atg101, becn1, atg13, ULK2
